Organism: Carassius auratus. Proteins placed by automatic annotation (unreviewed entries).

Member: protein-synthesizing GTPase (EC 3.6.5.3). Genes: gfm1 (A0A6P6LDM9)
  GTP + H2O = GDP + phosphate + H(+) [RHEA:19669]

Pathway: polypeptide chain elongation (protein biosynthesis) in Carassius auratus.
